A KEGG organism pathway
Organism: Merops nubicus (carmine bee-eater) (Eukaryotes > Animals > Birds > other Telluraves)
Derived from the reference map by orthology, which does not show that the pathway is active here.

Genes:
  NEIL1 (103776213): endonuclease 8-like 1 [K10567; EC 3.2.2.-, 4.2.99.18]
  NEIL2 (103779492): endonuclease 8-like 2 [K10568; EC 3.2.2.-, 4.2.99.18]
  103769371: endonuclease 8-like 3 [K10569; EC 3.2.2.-, 4.2.99.18]
  UNG (103773185): uracil-DNA glycosylase [K03648; EC 3.2.2.27]
  MUTYH (103777026): LOW QUALITY PROTEIN: A/G-specific adenine DNA glycosylase [K03575; EC 3.2.2.31]
  MPG (103769517): DNA-3-methyladenine glycosylase [K03652; EC 3.2.2.21]
  TDG (103782225): G/T mismatch-specific thymine DNA glycosylase [K20813; EC 3.2.2.29]
  TDP1 (103775130): tyrosyl-DNA phosphodiesterase 1 [K10862; EC 3.1.4.-]
  POLB (103775045): DNA polymerase beta [K02330; EC 2.7.7.7, 4.2.99.-]
  POLL (103770406): LOW QUALITY PROTEIN: DNA polymerase lambda [K03512; EC 2.7.7.7, 4.2.99.-]
  HMGB1 (103776011): high mobility group protein B1 [K10802]
  PARP1 (103782174): poly [ADP-ribose] polymerase 1 [K24070; EC 2.4.2.30]
  PARP3 (103777296): poly [ADP-ribose] polymerase 3 [K10798; EC 2.4.2.-]
  103768141: poly(ADP-ribose) glycohydrolase-like [K07759; EC 3.2.1.143]
  ADPRS (103780663): poly(ADP-ribose) glycohydrolase ARH3 [K11687; EC 3.2.1.143]
  APTX (103770359): aprataxin [K10863; EC 3.6.1.70, 3.6.1.71, 3.6.1.72]
  POLG (103782243): DNA polymerase subunit gamma-1 [K02332; EC 2.7.7.7]
  POLG2 (103772867): DNA polymerase subunit gamma-2, mitochondrial [K02333]
  POLD3 (103773069): DNA polymerase delta subunit 3 [K03504]
  POLE2 (103768697): DNA polymerase epsilon subunit 2 [K02325; EC 2.7.7.7]
  PCNA (103774953): proliferating cell nuclear antigen [K04802]
  RFC1 (103770499): replication factor C subunit 1 [K10754]
  RFC4 (103772419): replication factor C subunit 4 [K10755]
  RFC2 (103778910): replication factor C subunit 2 [K10755]
  RFC5 (103769475): replication factor C subunit 5 [K10756]
  RFC3 (103778853): replication factor C subunit 3 [K10756]
  FEN1 (103776216): flap endonuclease 1 [K04799; EC 3.1.-.-]

Name of this pathway: Base excision repair - Merops nubicus (carmine bee-eater)
KEGG pathway mnb03410
Class: Genetic Information Processing > Replication and repair

Base excision repair (BER) is the predominant DNA damage repair pathway for the processing of small base lesions, derived from oxidation and alkylation damages. BER is normally defined as DNA repair initiated by lesion-specific DNA glycosylases and completed by either of the two sub-pathways: short-patch BER where only one nucleotide is replaced and long-patch BER where 2-13 nucleotides are replaced. Each sub-pathway of BER relies on the formation of protein complexes that assemble at the site of the DNA lesion and facilitate repair in a coordinated fashion. This process of complex formation appears to provide an increase in specificity and efficiency to the BER pathway, thereby facilitating the maintenance of genome integrity by preventing the accumulation of highly toxic repair intermediates.
